Protein lipoylation via endogenous pathway in Niabella drilacis

Class: Protein modification. Proteins placed by automatic annotation (unreviewed entries).

Sub-pathway: protein N(6)-(lipoyl)lysine from octanoyl-[acyl-carrier-protein]
Step 1 of 2: lipoyl(octanoyl) transferase (EC 2.3.1.181). Genes: lipB (SAMN04487894_102524, A0A1G6M145)
  octanoyl-[ACP] + L-lysyl-[protein] = N(6)-octanoyl-L-lysyl-[protein] + holo-[ACP] + H(+) [RHEA:17665]
Step 2 of 2: lipoyl synthase (EC 2.8.1.8). Genes: lipA (SAMN04487894_107123, A0A1G6T9D9)
  [[Fe-S] cluster scaffold protein carrying a second [4Fe-4S](2+) cluster] + N(6)-octanoyl-L-lysyl-[protein] + 2 oxidized [2Fe-2S]-[ferredoxin] + 2 S-adenosyl-L-methionine + 4 H(+) = [[Fe-S] cluster scaffold protein] + N(6)-[(R)-dihydrolipoyl]-L-lysyl-[protein] + 4 Fe(3+) + 2 hydrogen sulfide + 2 5'-deoxyadenosine + 2 L-methionine + 2 reduced [2Fe-2S]-[ferredoxin] [RHEA:16585]
